Carbohydrate-active enzymes of one genome, by CAZy family (locus or protein name [GenBank protein]).
Glycoside Hydrolases (GH) in 41 proteins; GlycosylTransferases (GT) in 51 proteins; Carbohydrate Esterases (CE) in 9 proteins; Carbohydrate-Binding Modules (CBM) in 7 proteins

GH1 (2): H351_19115 [ALU71189.1]; H351_16425 [ALU70687.1]
GH2 (1): H351_11930 [ALU69880.1]
GH3 (3): H351_14480 [ALU70337.1]; H351_27415 [ALU72757.1]; H351_31850 [ALU73577.1]
GH5 (2): H351_05000 [ALU68549.1]; H351_20065 [ALU71366.1]
GH13 (3): H351_14375 [ALU70319.1]; H351_14040 [ALU70263.1]; H351_16155 [ALU70635.1]
GH15 (2): H351_14740 [ALU70387.1]; H351_29050 [ALU73076.1]
GH23 (1): H351_32280 [ALU73632.1]
GH25 (1): H351_03510 [ALU68277.1]
GH43 (1): H351_01700 [ALU67950.1]
GH57 (1): H351_21250 [ALU71596.1]
GH63 (1): H351_03505 [ALU68276.1]
GH71 (2): H351_28970 [ALU73061.1]; H351_12010 [ALU69891.1]
GH76 (1): H351_25815 [ALU72467.1]
GH78 (1): H351_31855 [ALU73578.1]
GH183 (3): H351_06135 [ALU68767.1]; H351_06095 [ALU68759.1]; H351_14290 [ALU70305.1]
GH184 (1): H351_29820 [ALU73298.1]
GHnc (10): H351_12170 [ALU69919.1]; H351_12045 [ALU69897.1]; H351_15510 [ALU73223.1]; H351_12740 [ALU70021.1]; H351_12745 [ALU70022.1]; H351_26345 [ALU72567.1]; H351_21690 [ALU71678.1]; H351_28465 [ALU72961.1]; H351_10240 [ALU69553.1]; H351_12490 [ALU69976.1]
GHnc+CBM50 (1): H351_18830 [ALU71140.1]
GT1 (2): H351_27720 [ALU72815.1]; H351_19680 [ALU71295.1]
GT2 (13): H351_23520 [ALU72034.1]; H351_26325 [ALU72564.1]; H351_08520 [ALU69223.1]; H351_02040 [ALU68012.1]; H351_22115 [ALU71762.1]; H351_20835 [ALU71517.1]; H351_01800 [ALU67965.1]; H351_27960 [ALU72863.1]; H351_23710 [ALU72069.1]; H351_01815 [ALU67968.1]; H351_15020 [ALU70441.1]; H351_26240 [ALU72549.1]; H351_01820 [ALU67969.1]
GT4 (14): H351_26300 [ALU72560.1]; H351_26235 [ALU72548.1]; H351_15750 [ALU70557.1]; H351_12695 [ALU70013.1]; H351_26310 [ALU73258.1]; H351_26250 [ALU72551.1]; H351_24875 [ALU72293.1]; H351_11955 [ALU69885.1]; H351_21255 [ALU71597.1]; H351_11975 [ALU69889.1]; H351_19045 [ALU71182.1]; H351_24675 [ALU72254.1]; H351_27465 [ALU72766.1]; H351_24235 [ALU72168.1]
GT20 (2): H351_26455 [ALU72585.1]; H351_28135 [ALU72896.1]
GT26 (1): H351_26230 [ALU72547.1]
GT28 (1): H351_15920 [ALU70589.1]
GT35 (1): H351_14045 [ALU70264.1]
GT39 (1): H351_11580 [ALU69812.1]
GT51 (3): H351_00760 [ALU67782.1]; H351_04005 [ALU68375.1]; H351_03710 [ALU68316.1]
GT53 (3): H351_01960 [ALU67997.1]; H351_16430 [ALU70688.1]; H351_01965 [ALU67998.1]
GT81 (1): H351_12670 [ALU70009.1]
GT85 (1): H351_01925 [ALU67990.1]
GT87 (3): H351_01285 [ALU67880.1]; H351_18550 [ALU71086.1]; H351_23875 [ALU72100.1]
GT89 (1): H351_02025 [ALU68009.1]
GT119 (3): H351_15915 [ALU70588.1]; H351_09570 [ALU69425.1]; H351_03015 [ALU68184.1]
GTnc (1): H351_26555 [ALU72603.1]
CE1 (4): H351_02015 [ALU68007.1]; H351_06465 [ALU68829.1]; H351_02020 [ALU68008.1]; H351_15420 [ALU70507.1]
CE4 (1): H351_09620 [ALU69435.1]
CE9 (2): H351_28220 [ALU72913.1]; H351_13670 [ALU70195.1]
CE14 (2): H351_12550 [ALU69986.1]; H351_12185 [ALU69922.1]
CBM48+GH13 (4): H351_14035 [ALU70262.1]; H351_21300 [ALU71606.1]; H351_16160 [ALU70636.1]; H351_16065 [ALU70618.1]
CBM50 (2): H351_26695 [ALU72626.1]; H351_13440 [ALU70154.1]

Name of this entry: Rhodococcus erythropolis R138.